A KEGG organism pathway
Organism: Psychrobacter raelei (Prokaryotes > Bacteria > other Gammaproteobacteria > Psychrobacter)
Derived from the reference map by orthology, which does not show that the pathway is active here.
Only part of this genome's gene assignments is listed here.

## Reaction sequence 1 (genes listed for only part of it)
1) D-Erythrose 4-phosphate <=> 4-Phospho-D-erythronate. Reaction R01825.
2) 4-Phospho-D-erythronate <=> 2-Oxo-3-hydroxy-4-phosphobutanoate. Reaction R04210.
3) 2-Oxo-3-hydroxy-4-phosphobutanoate <=> O-Phospho-4-hydroxy-L-threonine. O-Phospho-4-hydroxy-L-threonine + 2-Oxoglutarate <=> 2-Oxo-3-hydroxy-4-phosphobutanoate + L-Glutamate (R05085, EC 2.6.1.52). Catalysed by phosphoserine aminotransferase: serC (MN210_09215).
4) O-Phospho-4-hydroxy-L-threonine => 2-Amino-3-oxo-4-phosphonooxybutyrate. O-Phospho-4-hydroxy-L-threonine + NAD+ <=> 2-Amino-3-oxo-4-phosphonooxybutyrate + NADH + H+ (R05681, EC 1.1.1.262). Catalysed by 4-hydroxythreonine-4-phosphate dehydrogenase: pdxA (MN210_06140).
5) 2-Amino-3-oxo-4-phosphonooxybutyrate => 3-Amino-2-oxopropyl phosphate. 2-Amino-3-oxo-4-phosphonooxybutyrate <=> 3-Amino-2-oxopropyl phosphate + CO2 (R07406, EC 1.1.1.262). Catalysed by 4-hydroxythreonine-4-phosphate dehydrogenase: pdxA.
6) 3-Amino-2-oxopropyl phosphate => Pyridoxine phosphate. 3-Amino-2-oxopropyl phosphate + 1-Deoxy-D-xylulose 5-phosphate <=> Pyridoxine phosphate + Orthophosphate + 2 H2O (R05838, EC 2.6.99.2). Catalysed by pyridoxine 5-phosphate synthase: pdxJ (MN210_02490).
7) Pyridoxine phosphate => Pyridoxal phosphate. Pyridoxine phosphate + Oxygen <=> Hydrogen peroxide + Pyridoxal phosphate (R00278, EC 1.4.3.5). Catalysed by pyridoxamine 5'-phosphate oxidase: pdxH (MN210_08750).

## Further reactions
  O-Phospho-4-hydroxy-L-threonine => 4-Hydroxy-L-threonine. O-Phospho-4-hydroxy-L-threonine + H2O <=> 4-Hydroxy-L-threonine + Orthophosphate (R05086, EC 4.2.3.1). Catalysed by threonine synthase: thrC (MN210_16335).
  Pyridoxine <=> Pyridoxal. Pyridoxine + Oxygen <=> Pyridoxal + Hydrogen peroxide (R01711, EC 1.4.3.5). Catalysed by pyridoxamine 5'-phosphate oxidase: pdxH.
  Pyridoxamine phosphate => Pyridoxal phosphate. Pyridoxamine phosphate + H2O + Oxygen <=> Pyridoxal phosphate + Ammonia + Hydrogen peroxide (R00277, EC 1.4.3.5). Catalysed by pyridoxamine 5'-phosphate oxidase: pdxH.
  Pyridoxamine <=> Pyridoxal. Pyridoxamine + H2O + Oxygen <=> Pyridoxal + Ammonia + Hydrogen peroxide (R01710, EC 1.4.3.5). Catalysed by pyridoxamine 5'-phosphate oxidase: pdxH.

The pathway described above: Vitamin B6 metabolism - Psychrobacter raelei
KEGG pathway prae00750
Class: Metabolism > Metabolism of cofactors and vitamins
